A KEGG organism pathway
Organism: Duganella zoogloeoides (Prokaryotes > Bacteria > Betaproteobacteria > Duganella)
The steps and any description are KEGG's general ones. This genome's genes are matched to them by orthology.

[Reactions]
  5-Fluoromuconolactone => 2-Maleylacetate. 5-Fluoromuconolactone + H2O <=> 2-Maleylacetate + Hydrofluoric acid (R08120, EC 3.1.1.45). Catalysed by carboxymethylenebutenolidase: SR858_02610, SR858_23385.
  4-Fluoromuconolactone => 2-Maleylacetate. 4-Fluoromuconolactone + H2O <=> 2-Maleylacetate + Hydrofluoric acid (R08121, EC 3.1.1.45). Catalysed by carboxymethylenebutenolidase: SR858_02610, SR858_23385.

This pathway is Fluorobenzoate degradation - Duganella zoogloeoides.
KEGG pathway dzo00364
Class: Metabolism > Xenobiotics biodegradation and metabolism
